Organism: Rattus norvegicus (translated from human by orthology)

Regulation collected from pathway and interaction resources:
1. A0A0G2JSI8 regulates transcription of [this gene product] [HTRIdb; PMID 20610535]
2. A6JNT8 regulates transcription of [this gene product] [PAZAR; PMID 19505939]
3. Foxp3 regulates transcription of [this gene product] [HTRIdb; PMID 20554955]

Target: 2510039O18Rikl
Identifier: A0A8I5ZM35